Organism: Rattus norvegicus (translated from human by orthology)
Evidence: text mining, prediction, high-throughput screens or automatic expansion of pathway diagrams; not curated as such by hand

Text-mined or predicted regulation:
Transcription factors without a cited paper, each regulates transcription of [this gene product]: A0A8I5ZMQ8, Foxa1, Hnf4a [ENCODE-distal, PAZAR, DoRothEA confidence D]; A6IHU9 [PAZAR, ReMap, DoRothEA confidence B]; A6ILF7, Gtf2b, Meis2 [ReMap, DoRothEA confidence D]; A6IXY6, A6K7B1, Ep300, Jun, Jund, Maff, Rad21 [ENCODE-distal]; E2f4, Egr1, Esr1, Ets1, Fos, Gata2, Gata3, Tal1, Tfap2c, Tp53 [PAZAR, DoRothEA confidence D]

Target: Ola1
Identifier: A0JPJ7
Protein name: Obg-like ATPase 1